Organism: Mus musculus (translated from human by orthology)
Evidence: text mining, prediction, high-throughput screens or automatic expansion of pathway diagrams; not curated as such by hand

Text-mined or predicted regulation:
1. Erbb2 (Receptor tyrosine-protein kinase erbB-2) acts on [this gene product] [REACH, Sparser; PMID 26899482]
2. Lyn (Tyrosine-protein kinase Lyn) acts on [this gene product] [NetworKIN; PMID 17570479]
3. Ar (Androgen receptor) regulates transcription of [this gene product] [HTRIdb, PAZAR, DoRothEA confidence D; PMID 20610535]
4. Transcription factors without a cited paper, each regulates transcription of [this gene product]: Cebpa, Ctcf, Egr1, Esr1, Fos, Hnf4a, Mitf, Stat1, Tal1, Tfap2c [PAZAR, DoRothEA confidence D]; Esr2, Meis2, Nfkb2, Relb [ReMap, DoRothEA confidence D]; Foxa1 [ARACNe-GTEx, PAZAR, DoRothEA confidence D]; Prdm14 [HOCOMOCO, PAZAR, DoRothEA confidence C]
5. Phosphorylation at Ser320 by Erbb2 [REACH, Sparser; PMID 26899482]
6. Phosphorylation at Ser321 by Erbb2 [REACH, Sparser; PMID 26899482]

Target: Tom1l1
Identifier: Q923U0
Protein name: TOM1-like protein 1